Organism: Daucus carota
Source: MapMan bin assignment (PLAZA 5.0)

Genes assigned to this bin (2):
- DCAR_016944
- DCAR_013513

MapMan bin: Coenzyme metabolism > chlorophyll metabolism > chlorophyll biosynthesis > Mg-protoporphyrin IX monomethylester cyclase complex > catalytic component CRD1
Identifier: 7.13.1.3.1
Parent bin: Coenzyme metabolism > chlorophyll metabolism > chlorophyll biosynthesis > Mg-protoporphyrin IX monomethylester cyclase complex
